Organism: Helicobacter hepaticus ATCC 51449. Proteins placed by automatic annotation (unreviewed entries).

Other members. Genes: HH_1283 (Q7VGN7)

Pathway: L-methionine biosynthesis via salvage pathway (amino-acid biosynthesis) in Helicobacter hepaticus ATCC 51449.
